AGORA2 Pantoea agglomerans 190: Pyrimidine synthesis
Organism: Pantoea agglomerans 190
23 reactions and 20 genes.
Reactions are grouped by the subsystem they have in other AGORA2 strains.

reaction | equation | compartment | EC | gene rule | PMID
CBPS: Carbamoyl-Phosphate Synthase (Glutamine-Hydrolysing) | 2 ATP + L-glutamine + Water + Bicarbonate → 2 ADP + Carbamoyl phosphate + L-glutamate + 2 proton + hydrogenphosphate | cytoplasm | 6.3.5.5 | Pantoea_agglomerans_190__.RAST.CDS.1357 and Pantoea_agglomerans_190__.RAST.CDS.1358 | -
ASPCT: aspartate carbamoyltransferase | L-aspartate + Carbamoyl phosphate → N-Carbamoyl-L-aspartate + proton + hydrogenphosphate | cytoplasm | 2.1.3.2 | Pantoea_agglomerans_190__.RAST.CDS.1209 or Pantoea_agglomerans_190__.RAST.CDS.1208 | -
DHORTS: Dihydroorotase | (S)-dihydroorotate + Water ⇌ N-Carbamoyl-L-aspartate + proton | cytoplasm | 3.5.2.3 | Pantoea_agglomerans_190__.RAST.CDS.2207 | -
CTPS2: CTP Synthase (Glutamine) | ATP + L-glutamine + Water + UTP → ADP + CTP + L-glutamate + 2 proton + hydrogenphosphate | cytoplasm | 6.3.4.2 | Pantoea_agglomerans_190__.RAST.CDS.3851 or Pantoea_agglomerans_190__.RAST.CDS.2570 | -
DHORD2: dihydoorotic acid dehydrogenase (quinone8) | (S)-dihydroorotate + Ubiquinone-8 → Orotate + Ubiquinol-8 | cytoplasm | 1.3.5.2 | Pantoea_agglomerans_190__.RAST.CDS.2051 | -
OROTPT: Orotidine-5-phosphate pyrophosphate phosphoribosyltransferase | Orotate + 5-Phospho-alpha-D-ribose 1-diphosphate → Orotidine 5-phosphate + Diphosphate | cytoplasm | 2.4.2.10 | Pantoea_agglomerans_190__.RAST.CDS.4600 | -
OMPDC: Orotidine-5-Phosphate Decarboxylase | proton + Orotidine 5-phosphate → Carbon dioxide + UMP | cytoplasm | 4.1.1.23 | Pantoea_agglomerans_190__.RAST.CDS.2885 | -
DHORD5: dihydroorotic acid (menaquinone-8) | (S)-dihydroorotate + Menaquinone 8 → Menaquinol 8 + Orotate | cytoplasm | 1.3.5.2 | Pantoea_agglomerans_190__.RAST.CDS.2051 | -
URIK1: Uridine Kinase (ATP:Uridine) | ATP + Uridine → ADP + proton + UMP | cytoplasm | 2.7.1.213, 2.7.1.48 | Pantoea_agglomerans_190__.RAST.CDS.3367 | -
URIK10: cytidine kinase (dCTP:Cytidine) | Cytidine + dCTP → CMP + dCDP + proton | cytoplasm | 2.7.1.48 | Pantoea_agglomerans_190__.RAST.CDS.3367 | -
URIK11: cytidine kinase (dUTP:Cytidine) | Cytidine + dUTP → CMP + dUDP + proton | cytoplasm | 2.7.1.48 | Pantoea_agglomerans_190__.RAST.CDS.3367 | -
URIK12: cytidine kinase (dATP:Cytidine) | Cytidine + dATP → CMP + dADP + proton | cytoplasm | 2.7.1.48 | Pantoea_agglomerans_190__.RAST.CDS.3367 | -
URIK13: cytidine kinase (dGTP:Cytidine) | Cytidine + dGTP → CMP + dGDP + proton | cytoplasm | 2.7.1.48 | Pantoea_agglomerans_190__.RAST.CDS.3367 | -
URIK14: cytidine kinase (dTTP:Cytidine) | Cytidine + dTTP → CMP + dTDP + proton | cytoplasm | 2.7.1.48 | Pantoea_agglomerans_190__.RAST.CDS.3367 | -
URIK2: uridine kinase (GTP:Uridine) | GTP + Uridine → GDP + proton + UMP | cytoplasm | 2.7.1.48 | Pantoea_agglomerans_190__.RAST.CDS.3367 | -
URIK3: uridine kinase (ITP:Uridine) | ITP(3-) + Uridine → proton + IDP(3-) + UMP | cytoplasm | 2.7.1.48 | Pantoea_agglomerans_190__.RAST.CDS.3367 | -
URIK4: uridine kinase (UTP:Uridine) | Uridine + UTP → proton + UDP + UMP | cytoplasm | 2.7.1.48 | Pantoea_agglomerans_190__.RAST.CDS.3367 | -
URIK5: uridine kinase (dCTP:Uridine) | dCTP + Uridine → dCDP + proton + UMP | cytoplasm | 2.7.1.48 | Pantoea_agglomerans_190__.RAST.CDS.3367 | -
URIK6: uridine kinase (dUTP:Uridine) | dUTP + Uridine → dUDP + proton + UMP | cytoplasm | 2.7.1.48 | Pantoea_agglomerans_190__.RAST.CDS.3367 | -
URIK7: uridine kinase (dATP:Uridine) | dATP + Uridine → dADP + proton + UMP | cytoplasm | 2.7.1.48 | Pantoea_agglomerans_190__.RAST.CDS.3367 | -
URIK8: uridine kinase (dGTP:Uridine) | dGTP + Uridine → dGDP + proton + UMP | cytoplasm | 2.7.1.48 | Pantoea_agglomerans_190__.RAST.CDS.3367 | -
URIK9: uridine kinase (dTTP:Uridine) | dTTP + Uridine → dTDP + proton + UMP | cytoplasm | 2.7.1.48 | Pantoea_agglomerans_190__.RAST.CDS.3367 | -
YUMPS: yUMP synthetase | alpha-D-Ribose 5-phosphate + uracil ⇌ Water + Pseudouridine 5-phosphate | cytoplasm | 4.2.1.70 | (Pantoea_agglomerans_190__.RAST.CDS.1179 and Pantoea_agglomerans_190__.RAST.CDS.3512) or (Pantoea_agglomerans_190__.RAST.CDS.2276 and Pantoea_agglomerans_190__.RAST.CDS.3436 and Pantoea_agglomerans_190__.RAST.CDS.3794 and (Pantoea_agglomerans_190__.RAST.CDS.1369 or Pantoea_agglomerans_190__.RAST.CDS.3288) and Pantoea_agglomerans_190__.RAST.CDS.2899 and Pantoea_agglomerans_190__.RAST.CDS.2232) | -

Genes: Pantoea_agglomerans_190__.RAST.CDS.1209, Pantoea_agglomerans_190__.RAST.CDS.1208, Pantoea_agglomerans_190__.RAST.CDS.1357, Pantoea_agglomerans_190__.RAST.CDS.1358, Pantoea_agglomerans_190__.RAST.CDS.3851, Pantoea_agglomerans_190__.RAST.CDS.2570, Pantoea_agglomerans_190__.RAST.CDS.2051, Pantoea_agglomerans_190__.RAST.CDS.2207, Pantoea_agglomerans_190__.RAST.CDS.2885, Pantoea_agglomerans_190__.RAST.CDS.4600, Pantoea_agglomerans_190__.RAST.CDS.3367, Pantoea_agglomerans_190__.RAST.CDS.1179, Pantoea_agglomerans_190__.RAST.CDS.3512, Pantoea_agglomerans_190__.RAST.CDS.2276, Pantoea_agglomerans_190__.RAST.CDS.3436, Pantoea_agglomerans_190__.RAST.CDS.3794, Pantoea_agglomerans_190__.RAST.CDS.1369, Pantoea_agglomerans_190__.RAST.CDS.3288, Pantoea_agglomerans_190__.RAST.CDS.2899, Pantoea_agglomerans_190__.RAST.CDS.2232